AGORA2 Prevotella buccalis DNF00985: Vitamin B2 metabolism
Organism: Prevotella buccalis DNF00985
11 reactions and 11 genes.
Reactions are grouped by the subsystem they have in other AGORA2 strains.

- D-ribulose 5-phosphate(2-) -> 3,4-dihydroxy-2-butanone 4-phosphate + Formate + H+ in the cytoplasm. 3,4-Dihydroxy-2-butanone-4-phosphate synthase (EC 4.1.99.12), encoded by HMPREF2140_RS08085 and HMPREF2140_RS08085.
- 4-(1-D-Ribitylamino)-5-aminouracil + 3,4-dihydroxy-2-butanone 4-phosphate -> 6,7-Dimethyl-8-(1-D-ribityl)lumazine + 2 H2O + phosphate in the cytoplasm. riboflavin synthase (EC 2.5.1.9), encoded by HMPREF2140_RS04205.
- 2 6,7-Dimethyl-8-(1-D-ribityl)lumazine -> 4-(1-D-Ribitylamino)-5-aminouracil + Riboflavin in the cytoplasm. riboflavin synthase (EC 2.5.1.9), encoded by HMPREF2140_RS05250.
- ATP + Riboflavin -> ADP + FMN + H+ in the cytoplasm. Riboflavin Kinase (EC 2.7.1.26), encoded by HMPREF2140_RS03715 and HMPREF2140_RS03715.
- ATP + FMN + H+ -> FAD + Diphosphate in the cytoplasm. FMN Adenylyltransferase (EC 2.7.7.2), encoded by HMPREF2140_RS03715 and HMPREF2140_RS03715.
- 4 Fe2+ + 4 H+ + O2 -> 4 Fe3+ + 2 H2O in the cytoplasm. Ferroxidase (EC 1.16.3.1), encoded by HMPREF2140_RS06750.
- GTP + 3 H2O -> 2,5-Diamino-6-hydroxy-4-(5-phosphoribosylamino)-pyrimidine + Formate + 2 H+ + Diphosphate in the cytoplasm. GTP cyclohydrolase II (EC 3.5.4.25), encoded by HMPREF2140_RS08085.
- 2,5-Diamino-6-hydroxy-4-(5-phosphoribosylamino)-pyrimidine + H2O + H+ -> 5-Amino-6-(5-phosphoribosylamino)uracil + Ammonium in the cytoplasm. diaminohydroxyphosphoribosylaminopyrimidine deaminase (EC 3.5.4.26), encoded by HMPREF2140_RS03665 and HMPREF2140_RS03665.
- 5-Amino-6-(5-phosphoribosylamino)uracil + H+ + NADPH -> 5-Amino-6-(5-phosphoribitylamino)uracil + NADP+ in the cytoplasm. 5-amino-6-(5-phosphoribosylamino)uracil reductase (EC 1.1.1.193), encoded by HMPREF2140_RS03665.
- ATP + GTP -> AMP + Guanosine 3-diphosphate 5-triphosphate + H+ in the cytoplasm. GTP diphosphokinase (EC 2.7.6.5), encoded by HMPREF2140_RS01585 or HMPREF2140_RS00045.
- H2O + NMN -> phosphate + N-Ribosylnicotinamide in the cytoplasm. 5-Nucleotidase (dTMP) (EC 3.1.3.35, 3.1.3.5, 3.1.3.89), encoded by HMPREF2140_RS08205 or HMPREF2140_RS08210 or HMPREF2140_RS05085.

Genes: HMPREF2140_RS03665, HMPREF2140_RS08085, HMPREF2140_RS06750, HMPREF2140_RS03715, HMPREF2140_RS01585, HMPREF2140_RS00045, HMPREF2140_RS08205, HMPREF2140_RS08210, HMPREF2140_RS05085, HMPREF2140_RS04205, HMPREF2140_RS05250